Protein modification > phosphorylation > protein serine/threonine phosphatase superfamily > PPP Fe-Zn-dependent phosphatase families > PP7-class phosphatase
Solanum lycopersicum, MapMan bin assignment (PLAZA 5.0)

Identifier: 18.4.25.1.6
Parent bin: Protein modification > phosphorylation > protein serine/threonine phosphatase superfamily > PPP Fe-Zn-dependent phosphatase families

Genes assigned to this bin (2):
- LOC101268637 (serine/threonine-protein phosphatase 7)
- LOC101258134 (serine/threonine-protein phosphatase 7 long form homolog)
